# Vesicle trafficking > ER export trafficking > Coat protein II (COPII) coatomer machinery > coat protein recruiting

Organism: Carica papaya
Source: MapMan bin assignment (PLAZA 5.0)

Vesicle trafficking > ER export trafficking > Coat protein II (COPII) coatomer machinery > coat protein recruiting > small GTPase (Sar1) (3):
Cpa.g.sc929.2, Cpa.g.sc48.146, Cpa.g.sc18.28

Vesicle trafficking > ER export trafficking > Coat protein II (COPII) coatomer machinery > coat protein recruiting > Sar1-GTPase-regulating protein (Sec16) (2):
Cpa.g.sc29.161 Cpa.g.sc29.162

Identifier: 22.1.1.2
Parent bin: Vesicle trafficking > ER export trafficking > Coat protein II (COPII) coatomer machinery
Child terms with annotated genes: Vesicle trafficking > ER export trafficking > Coat protein II (COPII) coatomer machinery > coat protein recruiting > small GTPase (Sar1) (3); Vesicle trafficking > ER export trafficking > Coat protein II (COPII) coatomer machinery > coat protein recruiting > Sar1-GTPase-regulating protein (Sec16) (2)
